Organism: Enterococcus faecalis. Proteins placed by automatic annotation (unreviewed entries).

Member: D-alanine--D-alanine ligase (EC 6.3.2.4). Genes: vanL (A9LN35), vanA (H9Q64_01075, Q0WYK7), vanG2 (Q30BF1), ddl (Q5R1X7), vanG (Q6WRY5), vanB2 (Q7BHZ7), vanE (Q93A46), vanB (Q9L8Y0)
  2 D-alanine + ATP = D-alanyl-D-alanine + ADP + phosphate + H(+) [RHEA:11224]
Member: UDP-N-acetylglucosamine 1-carboxyvinyltransferase (EC 2.5.1.7). Genes: murA (EGW70_02335, A0A3N3SEJ7)
  phosphoenolpyruvate + UDP-N-acetyl-alpha-D-glucosamine = UDP-N-acetyl-3-O-(1-carboxyvinyl)-alpha-D-glucosamine + phosphate [RHEA:18681]

Pathway: peptidoglycan biosynthesis (cell wall biogenesis) in Enterococcus faecalis.
